Purine nucleoside salvage in Verrucosispora sioxanthis

Class: Purine metabolism. Proteins placed by automatic annotation (unreviewed entries).

Member: purine-nucleoside phosphorylase (EC 2.4.2.1). Genes: ENC19_22260 (A0A6M1LA50)
  a purine D-ribonucleoside + phosphate = a purine nucleobase + alpha-D-ribose 1-phosphate [RHEA:19805]
